Organism: Populus trichocarpa
Source: MapMan bin assignment (PLAZA 5.0)

Genes assigned to this bin (10):
LOC7478809 LOC18108089 LOC18102322 LOC7491103 LOC18108086 LOC112325300 LOC7469088 LOC7455371 LOC7468839 LOC7454967

MapMan bin: Protein modification > phosphorylation > protein kinase (ULK)
Identifier: 18.4.17
Parent bin: Protein modification > phosphorylation
